A KEGG organism pathway
Organism: Staphylococcus edaphicus (Prokaryotes > Bacteria > Bacilli > Staphylococcus)
Projected from a reference pathway through KEGG orthologs, so not all of it need apply to this organism.

Reactions:
- L-Tyrosine => L-Tyrosyl-tRNA(Tyr). ATP + L-Tyrosine + tRNA(Tyr) <=> AMP + Diphosphate + L-Tyrosyl-tRNA(Tyr) (R02918, EC 6.1.1.1). Catalysed by tyrosyl-tRNA synthetase: tyrS (MNY58_05935).
- L-Arginine => L-Arginyl-tRNA(Arg). ATP + L-Arginine + tRNA(Arg) <=> AMP + Diphosphate + L-Arginyl-tRNA(Arg) (R03646, EC 6.1.1.19). Catalysed by arginyl-tRNA synthetase: argS (MNY58_11380).
- L-Asparagine => L-Asparaginyl-tRNA(Asn). ATP + L-Asparagine + tRNA(Asn) <=> AMP + Diphosphate + L-Asparaginyl-tRNA(Asn) (R03648, EC 6.1.1.22). Catalysed by asparaginyl-tRNA synthetase: asnS (MNY58_07230).
- L-Asparaginyl-tRNA(Asn) => L-Aspartyl-tRNA(Asn). L-Asparaginyl-tRNA(Asn) + L-Glutamate + Orthophosphate + ADP <=> L-Aspartyl-tRNA(Asn) + L-Glutamine + ATP + H2O (R04212, EC 6.3.5.6). Catalysed by aspartyl-tRNA(Asn)/glutamyl-tRNA(Gln) amidotransferase subunit A: gatA (MNY58_04730); aspartyl-tRNA(Asn)/glutamyl-tRNA(Gln) amidotransferase subunit B: gatB (MNY58_04735); aspartyl-tRNA(Asn)/glutamyl-tRNA(Gln) amidotransferase subunit C: gatC (MNY58_04725).
- L-Cysteine => L-Cysteinyl-tRNA(Cys). ATP + L-Cysteine + tRNA(Cys) <=> AMP + Diphosphate + L-Cysteinyl-tRNA(Cys) (R03650, EC 6.1.1.16). Catalysed by cysteinyl-tRNA synthetase: cysS (MNY58_11980).
- L-Glutamate => L-Glutamyl-tRNA(Gln). ATP + L-Glutamate + tRNA(Gln) <=> AMP + Diphosphate + L-Glutamyl-tRNA(Gln) (R03651, EC 6.1.1.24). Catalysed by nondiscriminating glutamyl-tRNA synthetase: gltX (MNY58_11990).
- Glutaminyl-tRNA => L-Glutamyl-tRNA(Gln). Glutaminyl-tRNA + L-Glutamate + Orthophosphate + ADP <=> L-Glutamyl-tRNA(Gln) + L-Glutamine + ATP + H2O (R03905, EC 6.3.5.7). Catalysed by aspartyl-tRNA(Asn)/glutamyl-tRNA(Gln) amidotransferase subunit A: gatA; aspartyl-tRNA(Asn)/glutamyl-tRNA(Gln) amidotransferase subunit B: gatB; aspartyl-tRNA(Asn)/glutamyl-tRNA(Gln) amidotransferase subunit C: gatC.
- Glycine => Glycyl-tRNA(Gly). ATP + Glycine + tRNA(Gly) <=> AMP + Diphosphate + Glycyl-tRNA(Gly) (R03654, EC 6.1.1.14). Catalysed by glycyl-tRNA synthetase: MNY58_06715.
- L-Histidine => L-Histidyl-tRNA(His). ATP + L-Histidine + tRNA(His) <=> AMP + Diphosphate + L-Histidyl-tRNA(His) (R03655, EC 6.1.1.21). Catalysed by histidyl-tRNA synthetase: hisS (MNY58_06405).
- L-Isoleucine => L-Isoleucyl-tRNA(Ile). ATP + L-Isoleucine + tRNA(Ile) <=> AMP + Diphosphate + L-Isoleucyl-tRNA(Ile) (R03656, EC 6.1.1.5). Catalysed by isoleucyl-tRNA synthetase: ileS (MNY58_08660).
- L-Leucine => L-Leucyl-tRNA. ATP + L-Leucine + tRNA(Leu) <=> AMP + Diphosphate + L-Leucyl-tRNA (R03657, EC 6.1.1.4). Catalysed by leucyl-tRNA synthetase: leuS (MNY58_05800).
- L-Lysine => L-Lysyl-tRNA. ATP + L-Lysine + tRNA(Lys) <=> AMP + Diphosphate + L-Lysyl-tRNA (R03658, EC 6.1.1.6). Catalysed by lysyl-tRNA synthetase, class II: lysS (MNY58_12125).
- L-Methionine => L-Methionyl-tRNA. ATP + L-Methionine + tRNA(Met) <=> AMP + Diphosphate + L-Methionyl-tRNA (R03659, EC 6.1.1.10). Catalysed by methionyl-tRNA synthetase: metG (MNY58_12260).
- L-Methionyl-tRNA + 10-Formyltetrahydrofolate <=> Tetrahydrofolate + N-Formylmethionyl-tRNA (R03940, EC 2.1.2.9). Catalysed by methionyl-tRNA formyltransferase: fmt (MNY58_08540).
- L-Phenylalanine => L-Phenylalanyl-tRNA(Phe). ATP + L-Phenylalanine + tRNA(Phe) <=> AMP + Diphosphate + L-Phenylalanyl-tRNA(Phe) (R03660, EC 6.1.1.20). Catalysed by phenylalanyl-tRNA synthetase alpha chain: pheS (MNY58_08930); phenylalanyl-tRNA synthetase beta chain: pheT (MNY58_08925).
- L-Proline => L-Prolyl-tRNA(Pro). ATP + L-Proline + tRNA(Pro) <=> AMP + Diphosphate + L-Prolyl-tRNA(Pro) (R03661, EC 6.1.1.15). Catalysed by prolyl-tRNA synthetase: MNY58_08290.
- L-Serine => L-Seryl-tRNA(Ser). ATP + L-Serine + tRNA(Ser) <=> AMP + Diphosphate + L-Seryl-tRNA(Ser) (R03662, EC 6.1.1.11). Catalysed by seryl-tRNA synthetase: serS (MNY58_00045).
- L-Threonine => L-Threonyl-tRNA(Thr). ATP + L-Threonine + tRNA(Thr) <=> AMP + Diphosphate + L-Threonyl-tRNA(Thr) (R03663, EC 6.1.1.3). Catalysed by threonyl-tRNA synthetase: thrS (MNY58_00300), thrS (MNY58_06180).
- L-Tryptophan => L-Tryptophanyl-tRNA(Trp). ATP + L-Tryptophan + tRNA(Trp) <=> AMP + Diphosphate + L-Tryptophanyl-tRNA(Trp) (R03664, EC 6.1.1.2). Catalysed by tryptophanyl-tRNA synthetase: trpS (MNY58_09580).
- L-Valine => L-Valyl-tRNA(Val). ATP + L-Valine + tRNA(Val) <=> AMP + Diphosphate + L-Valyl-tRNA(Val) (R03665, EC 6.1.1.9). Catalysed by valyl-tRNA synthetase: MNY58_06270.
- L-Aspartate => L-Aspartyl-tRNA(Asp). tRNA(Asp) + L-Aspartate + ATP <=> L-Aspartyl-tRNA(Asp) + Diphosphate + AMP (R05577, EC 6.1.1.12). Catalysed by aspartyl-tRNA synthetase: aspS (MNY58_06410).
- L-Glutamate => L-Glutamyl-tRNA(Glu). tRNA(Glu) + L-Glutamate + ATP <=> L-Glutamyl-tRNA(Glu) + Diphosphate + AMP (R05578, EC 6.1.1.24). Catalysed by nondiscriminating glutamyl-tRNA synthetase: gltX.
- L-Serine => L-Seryl-tRNA(Sec). ATP + L-Serine + tRNA(Sec) <=> AMP + Diphosphate + L-Seryl-tRNA(Sec) (R08218, EC 6.1.1.11). Catalysed by seryl-tRNA synthetase: serS.

Other genes on the map:
- MNY58_04930: tRNA-Ala [K14218]
- MNY58_04985: tRNA-Ala [K14218]
- MNY58_12080: tRNA-Ala [K14218]
- MNY58_04975: tRNA-Arg [K14219]
- MNY58_08855: tRNA-Arg [K14219]
- MNY58_10560: tRNA-Arg [K14219]
- MNY58_12090: tRNA-Arg [K14219]
- MNY58_03845: tRNA-Asn [K14220]
- MNY58_05620: tRNA-Asn [K14220]
- MNY58_09410: tRNA-Asn [K14220]
- MNY58_00100: tRNA-Asp [K14221]
- MNY58_05015: tRNA-Asp [K14221]
- MNY58_05600: tRNA-Asp [K14221]
- MNY58_05050: tRNA-Cys [K14222]
- MNY58_03865: tRNA-Gln [K14223]
- MNY58_05045: tRNA-Gln [K14223]
- MNY58_00095: tRNA-Glu [K14224]
- MNY58_03850: tRNA-Glu [K14224]
- MNY58_05625: tRNA-Glu [K14224]
- MNY58_04360: tRNA-Gly [K14225]
- MNY58_04965: tRNA-Gly [K14225]
- MNY58_05055: tRNA-Gly [K14225]
- MNY58_05060: tRNA-Gly [K14225]
- MNY58_05065: tRNA-Gly [K14225]
- MNY58_05070: tRNA-Gly [K14225]
- MNY58_05615: tRNA-Gly [K14225]
- MNY58_12100: tRNA-Gly [K14225]
- MNY58_05040: tRNA-His [K14226]
- MNY58_05610: tRNA-His [K14226]
- MNY58_04925: tRNA-Ile [K14227]
- MNY58_12055: tRNA-Ile [K14227]
- MNY58_04355: tRNA-Leu [K14228]
- MNY58_04960: tRNA-Leu [K14228]
- MNY58_04970: tRNA-Leu [K14228]
- MNY58_05080: tRNA-Leu [K14228]
- MNY58_12095: tRNA-Leu [K14228]
- MNY58_03870: tRNA-Lys [K14229]
- MNY58_04955: tRNA-Lys [K14229]
- MNY58_12105: tRNA-Lys [K14229]
- MNY58_04990: tRNA-Met [K14230]
- MNY58_04995: tRNA-Ile [K14230]
- MNY58_05010: tRNA-Met [K14230]
- MNY58_05595: tRNA-Met [K14230]
- MNY58_05020: tRNA-Phe [K14231]
- MNY58_05605: tRNA-Phe [K14231]
- MNY58_04980: tRNA-Pro [K14232]
- MNY58_12085: tRNA-Pro [K14232]
- MNY58_05000: tRNA-Ser [K14233]
- MNY58_05005: tRNA-Ser [K14233]
- MNY58_05630: tRNA-Ser [K14233]
- MNY58_09405: tRNA-Ser [K14233]
- MNY58_12365: tRNA-Ser [K14233]
- MNY58_04950: tRNA-Thr [K14234]
- MNY58_05025: tRNA-Thr [K14234]
- MNY58_12110: tRNA-Thr [K14234]
- MNY58_05035: tRNA-Trp [K14235]
- MNY58_03860: tRNA-Tyr [K14236]
- MNY58_05030: tRNA-Tyr [K14236]
- MNY58_03855: tRNA-Val [K14237]
- MNY58_04945: tRNA-Val [K14237]
- MNY58_12115: tRNA-Val [K14237]

Name of this pathway: Aminoacyl-tRNA biosynthesis - Staphylococcus edaphicus
KEGG pathway seda00970
Class: Genetic Information Processing > Translation
